Organism: Vibrio chagasii. Proteins placed by automatic annotation (unreviewed entries).

Sub-pathway: L-seryl-tRNA(Sec) from L-serine and tRNA(Sec)
Step 1 of 1: serine--tRNA ligase (EC 6.1.1.11). Genes: serS (BTO10_11630, A0A2S7VE38)
  tRNA(Ser) + L-serine + ATP = L-seryl-tRNA(Ser) + AMP + diphosphate + H(+) [RHEA:12292]
  tRNA(Sec) + L-serine + ATP = L-seryl-tRNA(Sec) + AMP + diphosphate + H(+) [RHEA:42580]

Pathway: selenocysteinyl-tRNA(Sec) biosynthesis (aminoacyl-trna biosynthesis) in Vibrio chagasii.
